Thiamine diphosphate biosynthesis in Thermomonas fusca

Class: Cofactor biosynthesis. Proteins placed by automatic annotation (unreviewed entries).

Sub-pathway: thiamine phosphate from 4-amino-2-methyl-5-diphosphomethylpyrimidine and 4-methyl-5-(2-phosphoethyl)-thiazole
Step 1 of 1: thiamine phosphate synthase (EC 2.5.1.3). Genes: E5S66_01995 (A0A5R9PHE4)
  2-(2-carboxy-4-methylthiazol-5-yl)ethyl phosphate + 4-amino-2-methyl-5-(diphosphooxymethyl)pyrimidine + 2 H(+) = thiamine phosphate + CO2 + diphosphate [RHEA:47848]
  2-[(2R,5Z)-2-carboxy-4-methylthiazol-5(2H)-ylidene]ethyl phosphate + 4-amino-2-methyl-5-(diphosphooxymethyl)pyrimidine + 2 H(+) = thiamine phosphate + CO2 + diphosphate [RHEA:47844]
  4-methyl-5-(2-phosphooxyethyl)-thiazole + 4-amino-2-methyl-5-(diphosphooxymethyl)pyrimidine + H(+) = thiamine phosphate + diphosphate [RHEA:22328]

Sub-pathway: thiamine diphosphate from thiamine phosphate
Step 1 of 1: thiamine-phosphate kinase (EC 2.7.4.16). Genes: thiL (E5S66_11995, A0A5R9PD11)
  thiamine phosphate + ATP = thiamine diphosphate + ADP [RHEA:15913]

Not placed at a step:
Member: phosphomethylpyrimidine synthase (EC 4.1.99.17). Genes: thiC (E5S66_01975, A0A5R9PJ96)
  5-amino-1-(5-phospho-beta-D-ribosyl)imidazole + S-adenosyl-L-methionine = 4-amino-2-methyl-5-(phosphooxymethyl)pyrimidine + CO + 5'-deoxyadenosine + formate + L-methionine + 3 H(+) [RHEA:24840]
Member: thiazole synthase (EC 2.8.1.10). Genes: thiG (E5S66_01990, A0A5R9PH22)
  [ThiS sulfur-carrier protein]-C-terminal-Gly-aminoethanethioate + 2-iminoacetate + 1-deoxy-D-xylulose 5-phosphate = [ThiS sulfur-carrier protein]-C-terminal Gly-Gly + 2-[(2R,5Z)-2-carboxy-4-methylthiazol-5(2H)-ylidene]ethyl phosphate + 2 H2O + H(+) [RHEA:26297]
Other members. Genes: thiD (E5S66_02000, A0A5R9PIK4)
